# Betalain biosynthesis - Populus trichocarpa (black cottonwood)
KEGG pathway pop00965
Organism: Populus trichocarpa (black cottonwood) (Eukaryotes > Plants > Eudicots > Willow family)
Genes are placed on KEGG's reference pathway by orthology. The organism may not use every step.
Class: Metabolism > Biosynthesis of other secondary metabolites

Reactions:
3,4-Dihydroxy-L-phenylalanine => Dopamine. 3,4-Dihydroxy-L-phenylalanine <=> Dopamine + CO2 (R02080, EC 4.1.1.28). Catalysed by aromatic-L-amino-acid/L-tryptophan decarboxylase: 18104108, 7459533, 7466062, 7489641, 7490797.
